L-methionine biosynthesis via salvage pathway in Anaerobacillus arseniciselenatis

Class: Amino-acid biosynthesis. Proteins placed by automatic annotation (unreviewed entries).

Other members. Genes: BKP35_12545 (A0A1S2LER4)
